# Carbohydrate metabolism > starch metabolism > degradation > sugar translocation

Organism: Glycine max
Source: MapMan bin assignment (PLAZA 5.0)

Carbohydrate metabolism > starch metabolism > degradation > sugar translocation > maltose transporter (MEX) (2):
LOC100803466, LOC102668505

Carbohydrate metabolism > starch metabolism > degradation > sugar translocation > glucose transporter (GlcT) (4):
LOC100803067, Glyma.19G050300, LOC100818957, LOC100818304

Identifier: 3.2.3.4
Parent bin: Carbohydrate metabolism > starch metabolism > degradation
Child terms with annotated genes: Carbohydrate metabolism > starch metabolism > degradation > sugar translocation > maltose transporter (MEX) (2); Carbohydrate metabolism > starch metabolism > degradation > sugar translocation > glucose transporter (GlcT) (4)
